23S rRNA modification in Candidatus Nitrosomarinus catalina SPOT01

Genome GCF_002156965.1 (Nitrososphaerota); 2 of 12 orthologous groups present.

- RlmE, 23S rRNA U2552 (ribose-2'-O)-methylase RlmE/FtsJ (COG0293; EC 2.1.1.166): NMSP_RS01710 (WP_086907171.1, 197 aa)
- RlmN, 23S rRNA A2503 and tRNA A37 adenine C2-methylase RlmN (COG0820; EC 2.1.1.192): NMSP_RS01760 (WP_086907180.1, 351 aa)
Not found in this genome: RlmF (COG3129), RlmH (COG1576), RlmJ (COG2961), RlmK (COG1092), RlmL (COG0116), RlmM (COG2933), RlhA (COG0826), RluA (COG0564), MrnC (COG1939), YhaM (COG3481)
